Organism: Lolium perenne
Source: MapMan bin assignment (PLAZA 5.0)

Genes assigned to this bin (1):
- V3.Lp_chr5_0G17440

MapMan bin: Multi-process regulation > circadian clock system > light-dependent circadian clock regulator (XCT)
Identifier: 27.1.9
Parent bin: Multi-process regulation > circadian clock system
